DNA replication in Faecalibacter macacae

Class: Genetic information processing. Proteins placed by automatic annotation (unreviewed entries).

Other members. Genes: EAH69_01310 (A0A3L9MHD2)
